# Homologous recombination - Streptomyces fodineus
KEGG pathway spun03440
Organism: Streptomyces fodineus (Prokaryotes > Bacteria > Actinomycetota > Streptomyces)
Derived from the reference map by orthology, which does not show that the pathway is active here.
Class: Genetic Information Processing > Replication and repair

## Genes
* BFF78_17765: single-stranded DNA-binding protein [K03111]
* BFF78_21360: single-stranded DNA-binding protein [K03111]
* BFF78_27410: single-stranded DNA-binding protein [K03111]
* BFF78_21215: DNA replication/repair protein RecF [K03629]
* BFF78_28450: DNA repair protein RecO [K03584]
* BFF78_19935: recombination protein RecR [K06187]
* BFF78_12390: recombinase RecA [K03553]
* BFF78_31175: DNA polymerase I [K02335; EC 2.7.7.7]
* BFF78_33985: Holliday junction DNA helicase RuvA [K03550]
* BFF78_33990: Holliday junction DNA helicase RuvB [K03551; EC 5.6.2.4]
* BFF78_33980: crossover junction endodeoxyribonuclease RuvC [K01159; EC 3.1.21.10]
* BFF78_13185: ATP-dependent DNA helicase RecG [K03655; EC 5.6.2.4]
* BFF78_26795: helicase [K03581; EC 3.1.11.5]
* BFF78_30860: DNA polymerase III subunit alpha [K02337; EC 2.7.7.7]
* BFF78_00610: DNA polymerase III subunit beta [K02338; EC 2.7.7.7]
* BFF78_21225: DNA polymerase III subunit beta [K02338; EC 2.7.7.7]
* BFF78_22240: hypothetical protein [K02343; EC 2.7.7.7]
* BFF78_28155: DNA polymerase III subunit delta [K02340; EC 2.7.7.7]
* BFF78_19420: DNA polymerase III subunit delta' [K02341; EC 2.7.7.7]
* BFF78_10620: DNA polymerase III subunit epsilon [K02342; EC 2.7.7.7]
* BFF78_32195: DNA polymerase III subunit epsilon [K02342; EC 2.7.7.7]
* BFF78_33910: DNA polymerase III subunit epsilon [K02342; EC 2.7.7.7]
* BFF78_34220: primosome assembly protein PriA [K04066; EC 5.6.2.4]
